Galactose metabolism in Malassezia restricta CBS 7877

Class: Carbohydrate metabolism. Proteins placed by automatic annotation (unreviewed entries).

Member: UDP-glucose--hexose-1-phosphate uridylyltransferase (EC 2.7.7.12). Genes: GAL7 (DNF11_0556, A0A3G2S167)
  alpha-D-galactose 1-phosphate + UDP-alpha-D-glucose = alpha-D-glucose 1-phosphate + UDP-alpha-D-galactose [RHEA:13989]
Member: UDP-glucose 4-epimerase (EC 5.1.3.2). Genes: galE (DNF11_0439, A0A3G2S1P1)
  UDP-alpha-D-glucose = UDP-alpha-D-galactose [RHEA:22168]
